Amino acid metabolism > biosynthesis > serine family > non-photorespiratory serine
Ananas comosus, MapMan bin assignment (PLAZA 5.0)

Identifier: 4.1.4.1
Parent bin: Amino acid metabolism > biosynthesis > serine family
Child terms with annotated genes: Amino acid metabolism > biosynthesis > serine family > non-photorespiratory serine > phosphoglycerate dehydrogenase (2); Amino acid metabolism > biosynthesis > serine family > non-photorespiratory serine > phosphoserine phosphatase (1)

Amino acid metabolism > biosynthesis > serine family > non-photorespiratory serine > phosphoglycerate dehydrogenase (2):
- Aco011475
- LOC109724794 (D-3-phosphoglycerate dehydrogenase 3, chloroplastic-like)

Amino acid metabolism > biosynthesis > serine family > non-photorespiratory serine > phosphoserine phosphatase (1):
- Aco000113
